Organism: Vibrio algicola. Proteins placed by automatic annotation (unreviewed entries).

Member: ribonucleoside-diphosphate reductase (EC 1.17.4.1). Genes: nrdA (GFB47_05235, A0A5Q0TCK4)
  a 2'-deoxyribonucleoside 5'-diphosphate + [thioredoxin]-disulfide + H2O = a ribonucleoside 5'-diphosphate + [thioredoxin]-dithiol [RHEA:23252]
Other members. Genes: nrdB (GFB47_05230, A0A5Q0TCF7)

Pathway: DNA replication (genetic information processing) in Vibrio algicola.
